MapMan bin: Solute transport > primary active transport > P-type ATPase superfamily > P4 family
Species: Oryza sativa Japonica Group
Database: MapMan bin assignment (MapMan store resource 541)
Identifier: 24.1.2.4
Parent bin: Solute transport > primary active transport > P-type ATPase superfamily
Child terms with annotated genes: Solute transport > primary active transport > P-type ATPase superfamily > P4 family > phospholipid flippase complex (17)

Solute transport > primary active transport > P-type ATPase superfamily > P4 family > phospholipid flippase complex (17):
- LOC4341328 (probable phospholipid-transporting ATPase 4)
- LOC4324268 (phospholipid-transporting ATPase 1)
- LOC_Os03g20970
- LOC4347852 (ALA-interacting subunit 5)
- LOC4337521 (phospholipid-transporting ATPase 10)
- LOC4331429 (ALA-interacting subunit 5)
- LOC4339407 (ALA-interacting subunit 1)
- LOC4341075 (putative phospholipid-transporting ATPase 9)
- LOC9271365 (phospholipid-transporting ATPase 2)
- LOC4341775 (ALA-interacting subunit 3)
- LOC4332708 (phospholipid-transporting ATPase 1)
- LOC4350436 (phospholipid-transporting ATPase 2)
- LOC4334345 (putative ALA-interacting subunit 2)
- LOC4332752 (phospholipid-transporting ATPase 1)
- LOC4348609 (phospholipid-transporting ATPase 3)
- LOC4328458 (ALA-interacting subunit 1)
- LOC4345437 (probable phospholipid-transporting ATPase 8)
